RNA biosynthesis > RNA polymerase II-dependent transcription > RNA polymerase-II phosphorylation/dephosphorylation > CTDK-I protein kinase complex > catalytic component CDKC-1/CTK1
Dioscorea dumetorum, MapMan bin assignment (PLAZA 5.0)

Identifier: 15.3.2.1.1
Parent bin: RNA biosynthesis > RNA polymerase II-dependent transcription > RNA polymerase-II phosphorylation/dephosphorylation > CTDK-I protein kinase complex

Genes assigned to this bin (1):
- DDU049G0222
